Organism: Homo sapiens

Components:
- POTEJ (POTE ankyrin domain family member J, UniProt P0CG39)
- UBC (Polyubiquitin-C, UniProt P0CG48)
- CAP2 (Adenylyl cyclase-associated protein 2, UniProt P40123)
- PFN3 (Profilin-3, UniProt P60673)
- ACTC1 (Actin, alpha cardiac muscle 1, UniProt P68032)

hu.MAP: huMAP3_15014.1
Evidence: machine learning method evidence used in automatic assertion (ECO:0008004)

Complex: Predicted complex ACTC1-CAP2-PFN3-POTEJ and others
Complex Portal accession: CPX-12923